Organism: Eucalyptus grandis
Source: MapMan bin assignment (PLAZA 5.0)

Genes assigned to this bin (1):
- LOC104418945 (WD-40 repeat-containing protein MSI2)

MapMan bin: Chromatin organisation > nucleosome remodeling > ISWI chromatin remodeling complexes > ISWI-CDM complex > component MSI3
Identifier: 12.4.2.2.2
Parent bin: Chromatin organisation > nucleosome remodeling > ISWI chromatin remodeling complexes > ISWI-CDM complex
